A KEGG organism pathway
Organism: Sinorhizobium meliloti GR4 (Prokaryotes > Bacteria > Alphaproteobacteria > Sinorhizobium)
Derived from the reference map by orthology, which does not show that the pathway is active here.

Reactions
  L-Aspartate => 4-Phospho-L-aspartate. ATP + L-Aspartate <=> ADP + 4-Phospho-L-aspartate (R00480, EC 2.7.2.4). Catalysed by aspartate kinase: C770_GR4Chr2724.
  Sulfate => Adenylyl sulfate. ATP + Sulfate <=> Diphosphate + Adenylyl sulfate (R00529, EC 2.7.7.4). Catalysed by bifunctional enzyme CysN/CysC: C770_GR4pC1009, C770_GR4pD0848; sulfate adenylyltransferase subunit 1: C770_GR4Chr0944; sulfate adenylyltransferase subunit 2: C770_GR4Chr0945, C770_GR4pC1010, C770_GR4pD0849.
  Pyruvate + L-Aspartate 4-semialdehyde => (2S,4S)-4-Hydroxy-2,3,4,5-tetrahydrodipicolinate. L-Aspartate 4-semialdehyde + Pyruvate <=> (2S,4S)-4-Hydroxy-2,3,4,5-tetrahydrodipicolinate + H2O (R10147, EC 4.3.3.7). Catalysed by 4-hydroxy-tetrahydrodipicolinate synthase: C770_GR4Chr1067, C770_GR4pD0275, C770_GR4pD1454.
  (2S,4S)-4-Hydroxy-2,3,4,5-tetrahydrodipicolinate => 2,3,4,5-Tetrahydrodipicolinate. 2,3,4,5-Tetrahydrodipicolinate + NAD+ + H2O <=> (2S,4S)-4-Hydroxy-2,3,4,5-tetrahydrodipicolinate + NADH + H+ (R04198, EC 1.17.1.8). Catalysed by 4-hydroxy-tetrahydrodipicolinate reductase: C770_GR4Chr0167, C770_GR4pB178.
  (2S,4S)-4-Hydroxy-2,3,4,5-tetrahydrodipicolinate => 2,3,4,5-Tetrahydrodipicolinate. 2,3,4,5-Tetrahydrodipicolinate + NADP+ + H2O <=> (2S,4S)-4-Hydroxy-2,3,4,5-tetrahydrodipicolinate + NADPH + H+ (R04199, EC 1.17.1.8). Catalysed by 4-hydroxy-tetrahydrodipicolinate reductase: C770_GR4Chr0167, C770_GR4pB178.

Other genes on the map
  C770_GR4Chr3407: aspartate-semialdehyde dehydrogenase (peptidoglycan organisms) [K00133; EC 1.2.1.11]

The pathway described above: Monobactam biosynthesis - Sinorhizobium meliloti GR4
KEGG pathway smeg00261
Class: Metabolism > Biosynthesis of other secondary metabolites

Monobactams are beta-lactam antibiotics containing a monocyclic beta-lactam nucleus, which is structurally different from penicillin and cephalosporin core structures with another fused ring. This diagram shows biosynthesis of nocardicin A, a naturally occurring monobactam, via the pentapeptide formed by condensation of L-4-hydroxyphenylglycine (L-pHPG), L-arginine and L-serine. Other naturally occurring monobactams are also shown but the biosynthetic pathway is not yet fully characterized. Sulfazecin and other 3-aminomonobactamic acid derivatives are derived from serine or threonine, and tabtoxinine-beta-lactam is a phytotoxin. Aztreonam, a synthetic monobactam originally isolated as SQ 26,180 from Chromobacterium violaceum, is the first clinically used monobactam.
